# Xanthomonas citri pv. citri BL18

Carbohydrate-active enzymes of this genome, by CAZy family (locus or protein name [GenBank protein]).
Taxonomy ID: 611301
Lineage: cellular organisms; Bacteria; Pseudomonadati; Pseudomonadota; Gammaproteobacteria; Lysobacterales; Lysobacteraceae; Xanthomonas; Xanthomonas citri group; Xanthomonas citri
Glycoside Hydrolases (GH) in 111 proteins; GlycosylTransferases (GT) in 51 proteins; Polysaccharide Lyases (PL) in 5 proteins; Carbohydrate Esterases (CE) in 7 proteins; Carbohydrate-Binding Modules (CBM) in 17 proteins

GH1
  J170_03914 [AJZ37081.1]
GH2
  J170_00819 (fragment) [AJZ34049.1]
  J170_03252 [AJZ36424.1]
  J170_04423 [AJZ37580.1]
  J170_01442 [AJZ34649.1]
  J170_03487 [AJZ36656.1]
GH3
  J170_04406 [AJZ37563.1]
  J170_01940 [AJZ35139.1]
  J170_03253 [AJZ36425.1]
  J170_01468 [AJZ34675.1]
  J170_01585 [AJZ34791.1]
  J170_04039 [AJZ37205.1]
GH4
  J170_03258 [AJZ36430.1]
GH5
  J170_00457 [AJZ33690.1]
  J170_00131 [AJZ33364.1]
  J170_01943 [AJZ35142.1]
  J170_00133 [AJZ33366.1]
  J170_00132 [AJZ33365.1]
GH5+CBM2
  J170_00725 [AJZ33955.1]
GH8
  J170_03692 [AJZ36859.1]
GH9
  J170_02690 [AJZ35870.1]
GH10
  J170_04425 (fragment) [AJZ37582.1]
  J170_04427 [AJZ37584.1]
  J170_04422 [AJZ37579.1]
GH12
  J170_03684 (fragment) [AJZ36851.1]
  J170_03685 (fragment) [AJZ36852.1]
GH13
  J170_00542 [AJZ33774.1]
  J170_03669 [AJZ36836.1]
  J170_02776 [AJZ35953.1]
  J170_00262 [AJZ33495.1]
  J170_02769 [AJZ35946.1]
  J170_00261 [AJZ33494.1]
  J170_00913 [AJZ34141.1]
GH15
  J170_04252 [AJZ37409.1]
  J170_01303 [AJZ34513.1]
  J170_03386 [AJZ36556.1]
GH16
  J170_01417 [AJZ34624.1]
GH18
  J170_03250 [AJZ36422.1]
GH19
  J170_02783 [AJZ35960.1]
  J170_02826 [AJZ36001.1]
  J170_00579 [AJZ33811.1]
GH20
  J170_03251 [AJZ36423.1]
GH23
  J170_02625 [AJZ35805.1]
  J170_03737 [AJZ36904.1]
GH23+CBM50
  J170_02902 [AJZ36075.1]
  J170_01210 [AJZ34424.1]
GH24
  J170_01184 [AJZ34403.1]
GH28
  J170_02537 [AJZ35720.1]
  J170_00772 [AJZ34002.1]
GH29
  J170_03249 [AJZ36421.1]
GH29+CBMnc+CBMnc
  J170_01440 [AJZ34647.1]
GH30
  J170_01049 (fragment) [AJZ34276.1]
  J170_01302 [AJZ34512.1]
GH31
  J170_01919 [AJZ35119.1]
GH33
  J170_03265 [AJZ36437.1]
GH35
  J170_02711 [AJZ35891.1]
  J170_03255 [AJZ36427.1]
  J170_03261 [AJZ36433.1]
  J170_01918 [AJZ35118.1]
GH37
  J170_00716 [AJZ33946.1]
GH39
  J170_04226 [AJZ37383.1]
GH43
  J170_02703 [AJZ35883.1]
  J170_04431 [AJZ37588.1]
GH43+CBM91
  J170_00272 [AJZ33505.1]
  J170_04405 [AJZ37562.1]
  J170_01407 [AJZ34614.1]
  J170_04357 [AJZ37514.1]
GH51
  J170_01418 [AJZ34625.1]
GH53
  J170_01443 [AJZ34650.1]
  J170_00687 [AJZ33917.1]
GH67
  J170_04402 [AJZ37559.1]
GH73
  J170_02126 [AJZ35324.1]
GH74
  J170_01916 [AJZ35116.1]
GH77
  J170_00541 [AJZ33773.1]
GH84
  J170_04098 [AJZ37258.1]
GH89
  J170_00820 [AJZ34050.1]
GH92
  J170_03260 [AJZ36432.1]
  J170_03646 [AJZ36813.1]
  J170_04531 [AJZ37682.1]
  J170_01305 [AJZ34515.1]
GH94
  J170_04370 [AJZ37527.1]
GH95
  J170_01920 [AJZ35120.1]
GH97
  J170_03488 [AJZ36657.1]
  J170_02772 [AJZ35949.1]
GH98+CBM35
  J170_00933 [AJZ34160.1]
GH103
  J170_00773 [AJZ34003.1]
  J170_04470 [AJZ37621.1]
  J170_03402 [AJZ36572.1]
  J170_00040 [AJZ33273.1]
GH108
  J170_01748 [AJZ34952.1]
GH113
  J170_03699 [AJZ36866.1]
GH115
  J170_04369 [AJZ37526.1]
GH121
  J170_02704 [AJZ35884.1]
GH125
  J170_03259 [AJZ36431.1]
GH144
  J170_02475 [AJZ35659.1]
GH146
  J170_02700 [AJZ35880.1]
GH158
  J170_00907 [AJZ34135.1]
GH186
  J170_04457 [AJZ37614.1]
GHnc
  J170_00069 [AJZ33302.1]
  J170_02790 [AJZ35967.1]
  J170_02413 [AJZ35598.1]
  J170_03810 [AJZ36977.1]
  J170_00530 [AJZ33762.1]
  J170_01255 [AJZ34466.1]
  J170_00774 [AJZ34004.1]
GT1
  J170_04091 [AJZ37251.1]
  J170_02738 [AJZ35917.1]
GT2
  J170_03703 [AJZ36870.1]
  J170_03694 [AJZ36861.1]
  J170_03224 [AJZ36396.1]
  J170_01243 (fragment) [AJZ34454.1]
  J170_02740 [AJZ35919.1]
  J170_03965 [AJZ37131.1]
  J170_02276 [AJZ35464.1]
  J170_03886 [AJZ37053.1]
  J170_04079 [AJZ37239.1]
  J170_03701 [AJZ36868.1]
  J170_01958 [AJZ35156.1]
  J170_00730 [AJZ33960.1]
  J170_01838 [AJZ35041.1]
  J170_04258 [AJZ37415.1]
GT2+GT2
  J170_02104 [AJZ35302.1]
  J170_03775 [AJZ36942.1]
GT2+GTnc
  J170_03284 [AJZ36456.1]
GT4
  J170_03644 [AJZ36811.1]
  J170_00149 [AJZ33382.1]
  J170_01844 [AJZ35047.1]
  J170_01155 [AJZ34377.1]
  J170_00143 [AJZ33376.1]
  J170_02751 [AJZ35930.1]
  J170_01845 [AJZ35048.1]
  J170_03912 [AJZ37079.1]
  J170_00144 [AJZ33377.1]
  J170_03774 [AJZ36941.1]
GT5
  J170_00538 [AJZ33770.1]
GT19
  J170_01544 [AJZ34751.1]
GT20
  J170_03387 [AJZ36557.1]
GT25
  J170_00324 [AJZ33557.1]
GT26
  J170_02746 [AJZ35925.1]
  J170_00148 [AJZ33381.1]
GT28
  J170_00894 [AJZ34122.1]
GT30
  J170_03641 [AJZ36808.1]
GT32
  J170_02684 [AJZ35864.1]
GT41
  J170_01059 [AJZ34286.1]
GT51
  J170_03283 [AJZ36455.1]
  J170_01272 [AJZ34482.1]
  J170_03225 [AJZ36397.1]
  J170_03561 [AJZ36730.1]
GT70
  J170_02748 [AJZ35927.1]
GT94
  J170_02750 [AJZ35929.1]
GT119
  J170_00893 [AJZ34121.1]
  J170_00771 [AJZ34001.1]
GT121
  J170_03966 [AJZ37132.1]
  J170_03643 [AJZ36810.1]
GTnc
  J170_03709 [AJZ36876.1]
PL1
  J170_03162 [AJZ36335.1]
  J170_02535 (fragment) [AJZ35718.1]
  J170_03738 [AJZ36905.1]
PL3
  J170_03098 [AJZ36271.1]
PL4
  J170_03683 [AJZ36850.1]
CE4
  J170_00408 [AJZ33641.1]
CE4+GH153
  J170_01959 [AJZ35157.1]
CE9
  J170_00827 [AJZ34057.1]
CE11
  J170_00900 [AJZ34128.1]
CE12
  J170_00277 [AJZ33510.1]
CE20
  J170_04403 [AJZ37560.1]
  J170_01917 [AJZ35117.1]
CBM48+GH13
  J170_00544 [AJZ33776.1]
  J170_00263 [AJZ33496.1]
  J170_00540 [AJZ33772.1]
  J170_03433 [AJZ36603.1]
  J170_00539 [AJZ33771.1]
CBM50
  J170_03971 [AJZ37137.1]
  J170_04015 [AJZ37181.1]
  J170_01873 [AJZ35076.1]